Organism: Streptomyces oceani. Proteins placed by automatic annotation (unreviewed entries).

Member: enoyl-[acyl-carrier-protein] reductase (NADH) (EC 1.3.1.9). Genes: AN216_17895 (A0A1E7JYQ3), AN216_02050 (A0A1E7KP89)
  a 2,3-saturated acyl-[ACP] + NAD(+) = a (2E)-enoyl-[ACP] + NADH + H(+) [RHEA:10240]

Pathway: mycolic acid biosynthesis (lipid metabolism) in Streptomyces oceani.
